Gut microbiome atlas model msp_0309: Reactions with no subsystem (part 2 of 2)
Organism: unclassified Blautia (metagenomic species pangenome msp_0309)
449 reactions.

222. Gal-beta1->3GalNAc-beta1->4Gal-beta1->4Glc-beta1->1'Cer, EC 3.2.1.23
   H2O + GA1 -> Galactose + GA2  (cytosol)

223. beta-D-Galactosyl-1,4-beta-D-glucosylceramide, EC 3.2.1.52
   H2O + GA2 -> N-Acetyl-D-chondrosamine + LacCer  (cytosol)

224. Acylneuraminyl hydrolase, EC 3.2.1.18
   H2O + GQ1 -> Neu5Ac + GT1b  (cytosol)

225. rxn03467, EC 3.2.1.18
   H2O + GT1b -> Neu5Ac + GD1b  (cytosol)

226. rxn03548, EC 1.1.1.1
   trans-3-Chloro-2-propene-1-ol -> 2 H+ + 3-Chloroallyl aldehyde  (cytosol)

227. ADPglucose:sn-glycerol-3-phosphate 2-beta-D-glucosyltransferase, EC 1.2.1.3
   H2O + 3-Chloroallyl aldehyde -> 3 H+ + cis-3-Chloroacrylic acid  (cytosol)

228. rxn03549, EC 1.1.1.1
   cis-3-Chloro-2-propene-1-ol -> 2 H+ + 3-Chloroallyl aldehyde  (cytosol)

229. 2-Hydroxy-5-methyl-cis,cis-muconic semialdehyde formylhydrolase, EC 3.7.1.9
   H2O + 2-Hydroxy-5-methyl-cis,cis-muconic semialdehyde -> Formate + H+ + 2-Oxohex-trans-4-enoate  (cytosol)

230. Formyl-L-methionyl peptide amidohydrolase, EC 3.5.1.88
   H2O + Formyl-L-methionyl peptide <-> Formate + H+ + Methionyl peptide  (cytosol)

231. beta-D-Galactopyranosyl-(13)-N-acetyl-D-hexosamine:phosphate, EC 2.4.1.211
   Phosphate + H+ + Lacto-N-biose <-> N-Acetyl-D-glucosamine + D-Galactose 1-phosphate  (cytosol)

232. D-galactose 1-phosphatase, EC 3.1.3.10
   H2O + D-Galactose 1-phosphate -> Phosphate + H+ + Galactose  (cytosol)

233. trans-hexaprenyltranstransferase, EC 2.5.1.30
   Isopentenyldiphosphate + all-trans-Hexaprenyl diphosphate -> PPi + all-trans-Heptaprenyl diphosphate  (cytosol)

234. ATP:5-dehydro-2-deoxy-D-gluconate 6-phosphotransferase, EC 2.7.1.92
   ATP + DKH <-> ADP + DKHP  (cytosol)

235. (R)-2-Hydroxyacid:NADP+ oxidoreductase, EC 1.1.1.272
   NADP + (S)-3-Sulfolactate <-> NADPH + H+ + 3-Sulfopyruvate  (cytosol)

236. nitric oxide, NAD(P)H2:oxygen oxidoreductase, EC 1.14.12.17
   NADH + 2 O2 + 2 NO -> NAD + H+ + 2 Nitrate  (cytosol)

237. nitric oxide, NADPH2:oxygen oxidoreductase, EC 1.14.12.17
   NADPH + 2 O2 + 2 NO -> NADP + H+ + 2 Nitrate  (cytosol)

238. L-iditol:NAD+ 2-oxidoreductase, EC 1.1.1.14
   NADH + H+ + L-Sorbose -> NAD + L-Iditol  (cytosol)

239. di-trans,poly-cis-decaprenyl-diphosphate:isopentenyl-diphosphate, EC 2.5.1.31
   Isopentenyldiphosphate + all trans Decaprenyl diphosphate -> PPi + Bactoprenyl diphosphate  (cytosol)

240. murein polymerizing transglycosylase 2 (three linked units)
   Undecaprenyl-diphospho-N-acetylmuramoyl--N-acetylglucosamine-L-ala-D-glu-meso-2-6-diaminopimeloyl-D-ala-D-ala + two linked disacharide pentapeptide murein units (uncrosslinked, middle of chain) <-> Bactoprenyl diphosphate + three linked disacharide pentapeptide murein units (uncrosslinked, middle of chain)  (cytosol)

241. murein crosslinking transpeptidase 1A:(A2pm->D-ala) (periplasm)
   three linked disacharide pentapeptide murein units (uncrosslinked, middle of chain) <-> 2 D-Alanine + three disacharide linked murein units (pentapeptide crosslinked tetrapeptide (A2pm->D-ala) tetrapeptide corsslinked tetrapeptide (A2pm->D-ala)) (middle of chain)  (cytosol)

242. murein D,D-carboxypeptidase (murein5px4p) (periplasm), EC 3.4.16.4
   H2O + two disacharide linked murein units, pentapeptide crosslinked tetrapeptide (A2pm->D-ala) (middle of chain) <-> D-Alanine + two disacharide linked murein units, tetrapeptide corsslinked tetrapeptide (A2pm->D-ala) (middle of chain)  (cytosol)

243. murein D,D-carboxypeptidase (murein5px4px4p) (periplasm), EC 3.4.16.4
   H2O + three disacharide linked murein units (pentapeptide crosslinked tetrapeptide (A2pm->D-ala) tetrapeptide corsslinked tetrapeptide (A2pm->D-ala)) (middle of chain) <-> D-Alanine + three disacharide linked murein units (tetrapeptide crosslinked tetrapeptide (A2pm->D-ala) & tetrapeptide corsslinked tetrapeptide (A2pm->D-ala)) (middle of chain)  (cytosol)

244. murein D,D-carboxypeptidase (murein5p5p) (periplasm), EC 3.4.16.4
   H2O + two linked disacharide pentapeptide murein units (uncrosslinked, middle of chain) <-> D-Alanine + two linked disacharide pentapeptide and tetrapeptide murein units (uncrosslinked, middle of chain)  (cytosol)

245. murein D,D-carboxypeptidase (murein5p4p) (periplasm), EC 3.4.16.4
   H2O + two linked disacharide pentapeptide and tetrapeptide murein units (uncrosslinked, middle of chain) <-> D-Alanine + two linked disacharide tetrapeptide murein units (uncrosslinked, middle of chain)  (cytosol)

246. murein D,D-carboxypeptidase (murein5p3p) (periplasm), EC 3.4.16.4
   H2O + two linked disacharide pentapeptide and tripeptide murein units (uncrosslinked, middle of chain) <-> D-Alanine + two linked disacharide tetrapeptide and tripeptide murein units (uncrosslinked, middle of chain)  (cytosol)

247. murein L,D-carboxypeptidase (murein4p4p) (periplasm), EC 3.4.17.13
   H2O + two linked disacharide tetrapeptide murein units (uncrosslinked, middle of chain) <-> D-Alanine + two linked disacharide tetrapeptide and tripeptide murein units (uncrosslinked, middle of chain)  (cytosol)

248. murein L,D-carboxypeptidase (murein4p3p) (periplasm), EC 3.4.17.13
   H2O + two linked disacharide tetrapeptide and tripeptide murein units (uncrosslinked, middle of chain) <-> D-Alanine + two linked disacharide tripeptide murein units (uncrosslinked, middle of chain)  (cytosol)

249. D-alanine-poly(phosphoribitol) ligase, EC 6.1.1.13
   45 ATP + 45 D-Alanine + Prenol-45n teichoic acid -> 45 PPi + 45 AMP + Prenol-45n teichoic acid-alanine substituted  (cytosol)

250. Teichoic acid (D-alanine substituted) export, EC 3.6.3.40
   Prenol-45n teichoic acid-alanine substituted + Peptidoglycan polymer (n-1 subunits) -> Undecaprenylphosphate + glycerol teichoic acid (n=45), linked, D-ala substituted  (cytosol)

251. murein D,D-endopeptidase (murein5px4p) (periplasm)
   H2O + two disacharide linked murein units, pentapeptide crosslinked tetrapeptide (A2pm->D-ala) (middle of chain) <-> two linked disacharide pentapeptide and tetrapeptide murein units (uncrosslinked, middle of chain)  (cytosol)

252. 5'-ribonucleotide phosphohydrolase, EC 3.1.3.5
   H2O + 5'-Ribonucleotide -> Phosphate + H+ + Ribonucleoside  (cytosol)

253. FACOAL140(ISO), EC 6.2.1.3
   ATP + CoA + H+ + fa1 -> PPi + AMP + fa1coa  (cytosol)

254. FACOAL150(anteiso), EC 6.2.1.3
   ATP + CoA + H+ + fa4 -> PPi + AMP + fa4coa  (cytosol)

255. FACOAL150(ISO), EC 6.2.1.3
   ATP + CoA + H+ + fa3 -> PPi + AMP + fa3coa  (cytosol)

256. FACOAL160(ISO), EC 6.2.1.3
   ATP + CoA + H+ + fa6 -> PPi + AMP + fa6coa  (cytosol)

257. FACOAL170(anteiso), EC 6.2.1.3
   ATP + CoA + H+ + fa12 -> PPi + AMP + fa12coa  (cytosol)

258. FACOAL170(ISO), EC 6.2.1.3
   ATP + CoA + H+ + fa11 -> PPi + AMP + fa11coa  (cytosol)

259. Chloride:hydrogen-peroxide oxidoreductase, EC 1.11.1.10
   H2O2 + 2 Cl- + 2 RH <-> 2 H2O + 2 RCl  (cytosol)

260. chloride:hydrogen-peroxide oxidoreductase, EC 1.11.1.10
   H2O2 + Cl- + RH <-> 2 H2O + RCl  (cytosol)

261. rxn05778, EC 1.4.1.1, 1.4.1.2, 1.4.1.3, 1.4.1.4, 1.4.1.5, 1.4.1.7, 1.4.1.8, 1.4.1.9, 1.4.1.10, 1.4.1.12, 1.4.1.15, 1.4.1.19, 1.4.1.20
   NADH + NH3 + 2-Oxo acid -> H2O + NAD + alpha-Amino acid  (cytosol)

262. rxn05779, EC 1.4.1.1, 1.4.1.2, 1.4.1.3, 1.4.1.4, 1.4.1.5, 1.4.1.7, 1.4.1.8, 1.4.1.9, 1.4.1.10, 1.4.1.12, 1.4.1.15, 1.4.1.19, 1.4.1.20
   NADPH + NH3 + 2-Oxo acid -> H2O + NADP + alpha-Amino acid  (cytosol)

263. Aldehyde:NAD+ oxidoreductase, EC 1.2.1.3
   H2O + NAD + RCHO -> NADH + Carboxylic acid + 2 H+  (cytosol)

264. Secondary_alcohol:NAD+ oxidoreductase, EC 1.1.1.1
   NADH + H+ + Ketone -> NAD + Secondary alcohol  (cytosol)

265. primary_alcohol:NADP+ oxidoreductase, EC 1.1.1.2, 1.1.1.71
   NADPH + H+ + RCHO -> NADP + 1-Alcohol  (cytosol)

266. 1-Haloalkane halidohydrolase, EC 3.8.1.5
   H2O + 1-Haloalkane <-> H+ + 1-Alcohol + Halide  (cytosol)

267. Orthophosphoric-monoester phosphohydrolase (alkaline optimum), EC 3.1.3.1, 3.1.3.2
   H2O + Phosphate monoester -> Phosphate + Alcohol + H+  (cytosol)

268. Carboxylic-ester hydrolase, EC 3.1.1.1
   H2O + Carboxylic ester -> Carboxylic acid + Alcohol + H+  (cytosol)

269. Dethiobiotin:sulfur sulfurtransferase, EC 2.8.1.6
   2 S-Adenosyl-L-methionine + S + Dethiobiotin -> 2 L-Methionine + BIOT + 2 5'-Deoxyadenosine  (cytosol)

270. Formate acetyltransferase-glycine, EC 1.97.1.4
   S-Adenosyl-L-methionine + Dihydroflavodoxin + [Formate C-acetyltransferase]-glycine <-> L-Methionine + 5'-Deoxyadenosine + Flavodoxin semiquinone + [Formate C-acetyltransferase]-glycin-2-yl radical  (cytosol)

271. L-methionine:thioredoxin-disulfide S-oxidoreductase, EC 1.8.4.11, 1.8.4.13
   H2O + L-Methionine + trdox <-> trdrd + L-Methionine (S)-S-oxide  (cytosol)

272. cysteine synthase (Thiosulfate), EC 4.2.99.8, 2.5.1.47, 2.5.1.49
   H2S2O3 + O-Acetyl-L-serine + trdrd -> Acetate + Sulfite + L-Cysteine + trdox  (cytosol)

273. peptide-L-methionine:thioredoxin-disulfide S-oxidoreductase, EC 1.8.4.11
   H2O + trdox + Peptide-L-methionine <-> trdrd + Peptide-L-methionine (S)-S-oxide  (cytosol)

274. 2'-Deoxyribonucleoside diphosphate:oxidized-thioredoxin, EC 1.17.4.1
   trdrd + Ribonucleoside diphosphate -> H2O + 2'-Deoxyribonucleoside diphosphate + trdox  (cytosol)

275. 2'-Deoxyribonucleoside triphosphate:oxydized-thioredoxin, EC 1.17.4.2
   Ribonucleoside triphosphate + trdrd -> H2O + 2'-Deoxyribonucleoside triphosphate + trdox  (cytosol)

276. L-Histidinal:NAD+ oxidoreductase, EC 1.1.1.23
   2 NADH + H+ + L-Histidine -> H2O + 2 NAD + L-Histidinal  (cytosol)

277. 2-Lysophosphatidylcholine acylhydrolase, EC 3.1.1.5
   2 H2O + Lecithin -> 2 Carboxylic acid + 2 H+ + Glycerophosphocholine  (cytosol)

278. triacylglycerol acylhydrolase, EC 3.1.1.3, 3.1.1.34, 3.1.1.79
   H2O + Triglyceride -> Carboxylic acid + H+ + 1,2-Diacyl-sn-glycerol  (cytosol)

279. 1,2-Diacyl-sn-glycerol acylhydrolase, EC 3.1.1.3
   H2O + 1,2-Diacyl-sn-glycerol -> Carboxylic acid + H+ + 2-Glyceride  (cytosol)

280. acyl-[acyl-carrier-protein]:NAD+ oxidoreductase, EC 1.3.1.9
   NADH + H+ + trans-2,3-Dehydroacyl-[acyl-carrier protein] -> NAD + Acyl-[acyl-carrier protein]  (cytosol)

281. NADH:ubiquinone oxidoreductase, EC 1.6.5.3
   NADH + H+ + Q -> NAD + QH2  (cytosol)

282. ATP:N-acyl-D-mannosamine 6-phosphotransferase, EC 2.7.1.60
   ATP + N-Acyl-D-mannosamine -> ADP + N-Acyl-D-mannosamine 6-phosphate  (cytosol)

283. N-Acyl-D-glucosamine 6-phosphate 2-epimerase, EC 5.1.3.9
   N-Acyl-D-mannosamine 6-phosphate <-> N-Acyl-D-glucosamine 6-phosphate  (cytosol)

284. UDP-N-acetyl-D-glucosamine:phosphatidylinositol, EC 2.4.1.198
   UDP-N-acetylglucosamine + 1-Phosphatidyl-myo-inositol <-> UDP + N-Acetyl-D-glucosaminylphosphatidylinositol  (cytosol)

285. rxn06285, EC 2.1.1.72
   S-Adenosyl-L-methionine + DNA adenine -> S-Adenosyl-homocysteine + H+ + DNA 6-methylaminopurine  (cytosol)

286. tRNA-uridine uracilmutase, EC 5.4.99.12
   tRNA uridine -> tRNA pseudouridine  (cytosol)

287. alpha-L-fucoside fucohydrolase, EC 3.2.1.51
   H2O + alpha-L-Fucoside -> Alcohol + L-Fucose  (cytosol)

288. rxn06394, EC 3.2.1.18
   H2O + GM3 -> Neu5Ac + LacCer  (cytosol)

289. tRNA-guanine:queuine tRNA-ribosyltransferase, EC 2.4.2.29
   Base Q + tRNA guanine -> H+ + Guanine + tRNA queuine  (cytosol)

290. NADH:protein-disulfide oxidoreductase, EC 1.8.1.8
   NAD + Protein dithiol -> NADH + H+ + Protein disulfide  (cytosol)

291. NADPH:protein-disulfide oxidoreductase, EC 1.8.1.8
   NADP + Protein dithiol <-> NADPH + H+ + Protein disulfide  (cytosol)

292. S-(2-Hydroxyacyl)glutathione hydrolase, EC 3.1.2.6
   H2O + S-(2-Hydroxyacyl)glutathione -> GSH + 2-Hydroxy carboxylate  (cytosol)

293. arsenate reductase, EC 1.20.4.1
   2 GSH + 2 H+ + Arsenate <-> H2O + Oxidized glutathione + Arsenite  (cytosol)

294. Aminoacyl-tRNA aminoacylhydrolase, EC 3.1.1.29
   H2O + N-Substituted aminoacyl-tRNA -> H+ + tRNA + N-Substituted amino acid  (cytosol)

295. Digalactosyl-diacylglycerol galactohydrolase, EC 3.2.1.22
   H2O + DGDG -> Galactose + MGDG  (cytosol)

296. rxn06760, EC 3.2.1.18
   H2O + GD1a -> Neu5Ac + GM1  (cytosol)

297. D-Galactosyl-N-acetyl-D-galactosaminyl-(N-acetylneuraminyl)-D-, EC 3.2.1.23
   H2O + GM1 -> Galactose + GM2  (cytosol)

298. rxn06752, EC 3.2.1.18
   H2O + GM2 -> Neu5Ac + GA2  (cytosol)

299. Cyanoglycoside glucohydrolase, EC 3.2.1.21
   H2O + Cyanoglycoside -> D-Glucose + Cyanohydrin  (cytosol)

300. rxn06889, EC 1.1.1.1
   cis-3-Chloro-2-propene-1-ol -> 2 H+ + cis-3-Chloroallyl aldehyde  (cytosol)

301. rubredoxin:superoxide oxidoreductase, EC 1.15.1.2
   2 H+ + O2- + Reduced rubredoxin <-> H2O2 + Oxidized rubredoxin  (cytosol)

302. rxn07056, EC 3.5.1.1, 3.5.1.2, 3.5.1.3, 3.5.1.4, 3.5.1.5, 3.5.1.6, 3.5.1.12, 3.5.1.19, 3.5.1.20, 3.5.1.29, 3.5.1.30, 3.5.1.35, 3.5.1.38, 3.5.1.42, 3.5.1.43, 3.5.1.44
   H2O + Amide -> NH3 + Carboxylic acid  (cytosol)

303. rxn07846, EC 4.6.1.-
   2 GTP <-> 2 PPi + cdiGMP  (cytosol)

304. 3-oxoacyl-[acyl-carrier-protein] reductase (n-C12:1), EC 1.1.1.100
   NADPH + H+ + 3-oxo-cis-dodec-5-enoyl-[acyl-carrier protein] -> NADP + (R)-3-hydroxy-cis-dodec-5-enoyl-[acyl-carrier protein]  (cytosol)

305. 3-oxoacyl-[acyl-carrier-protein] reductase (n-C14:1), EC 1.1.1.100
   NADPH + H+ + 3-oxo-cis-myristol-7-eoyl-[acyl-carrier protein] -> NADP + (R)-3-hydroxy-cis-myristol-7-eoyl-[acyl-carrier protein]  (cytosol)

306. 3-oxoacyl-[acyl-carrier-protein] reductase (n-C16:1), EC 1.1.1.100
   NADPH + H+ + 3-oxo-cis-palm-9-eoyl-[acyl-carrier protein] -> NADP + (R)-3-hydroxy-cis-palm-9-eoyl-[acyl-carrier protein]  (cytosol)

307. 3-oxoacyl-[acyl-carrier-protein] reductase (n-C18:0), EC 1.1.1.100
   NADPH + H+ + 3-Oxooctadecanoyl-[acyl-carrier protein] -> NADP + R-3-Hydroxyoctadecanoyl-acyl-carrierprotein-  (cytosol)

308. 3-oxoacyl-[acyl-carrier-protein] reductase (n-C18:1), EC 1.1.1.100
   NADPH + H+ + 3-oxo-cis-vacc-11-enoyl-[acyl-carrier protein] -> NADP + (R)-3-hydroxy-cis-vacc-11-enoyl-[acyl-carrier protein]  (cytosol)

309. 3-oxoacyl-[acyl-carrier-protein] reductase (n-C4:0), EC 1.1.1.100
   NADPH + H+ + Acetoacetyl-ACP -> NADP + (R)-3-Hydroxyacyl-[acyl-carrier protein]  (cytosol)

310. Arbutin 6-phosphate glucohydrolase, EC 3.2.1.86
   H2O + Arbutin-6P -> D-glucose-6-phosphate + Quinol  (cytosol)

311. Biotin synthase, EC 2.8.1.6
   S-Adenosyl-L-methionine + S + Dethiobiotin -> L-Methionine + H+ + BIOT + 5'-Deoxyadenosine  (cytosol)

312. diacylglycerol kinase (n-C12:0), EC 2.7.1.107
   ATP + 1,2-Diacyl-sn-glycerol didodecanoyl -> ADP + 1,2-didodecanoyl-sn-glycerol 3-phosphate  (cytosol)

313. diacylglycerol kinase (n-C14:0), EC 2.7.1.107
   ATP + 1,2-Diacyl-sn-glycerol ditetradecanoyl -> ADP + 1,2-ditetradecanoyl-sn-glycerol 3-phosphate  (cytosol)

314. diacylglycerol kinase (n-C14:1), EC 2.7.1.107
   ATP + 1,2-Diacyl-sn-glycerol ditetradec-7-enoyl -> ADP + 1,2-ditetradec-7-enoyl-sn-glycerol 3-phosphate  (cytosol)

315. diacylglycerol kinase (n-C16:0), EC 2.7.1.107
   ATP + 1,2-Diacyl-sn-glycerol dihexadecanoyl -> ADP + 1,2-dihexadecanoyl-sn-glycerol 3-phosphate  (cytosol)

316. diacylglycerol kinase (n-C16:1), EC 2.7.1.107
   ATP + 1,2-Diacyl-sn-glycerol dihexadec-9-enoyl -> ADP + 1,2-dihexadec-9-enoyl-sn-glycerol 3-phosphate  (cytosol)

317. diacylglycerol kinase (n-C18:0), EC 2.7.1.107
   ATP + 1,2-Diacyl-sn-glycerol dioctadecanoyl -> ADP + 1,2-dioctadecanoyl-sn-glycerol 3-phosphate  (cytosol)

318. diacylglycerol kinase (n-C18:1), EC 2.7.1.107
   ATP + 1,2-Diacyl-sn-glycerol dioctadec-11-enoyl -> ADP + 1,2-dioctadec-11-enoyl-sn-glycerol 3-phosphate  (cytosol)

319. enoyl-[acyl-carrier-protein] reductase (NADH) (n-C12:1), EC 1.3.1.9
   NADH + H+ + trans-3-cis-5-dodecenoyl-[acyl-carrier protein] -> NAD + cis-dodec-5-enoyl-[acyl-carrier protein]  (cytosol)

320. enoyl-[acyl-carrier-protein] reductase (NADH) (n-C14:1), EC 1.3.1.9
   NADH + H+ + trans-3-cis-7-myristoleoyl-[acyl-carrier protein] -> NAD + Tetradecenoyl-ACP  (cytosol)

321. fatty-acyl-ACP hydrolase, EC 3.1.2.14
   H2O + Tetradecenoyl-ACP -> H+ + ACP + tetradecenoate  (cytosol)

322. enoyl-[acyl-carrier-protein] reductase (NADH) (n-C16:1), EC 1.3.1.9
   NADH + H+ + trans-3-cis-9-palmitoleoyl-[acyl-carrier protein] -> NAD + Hexadecenoyl-ACP  (cytosol)

323. fatty-acyl-ACP hydrolase, EC 3.1.2.14
   H2O + Hexadecenoyl-ACP -> H+ + ACP + hexadecenoate  (cytosol)

324. enoyl-[acyl-carrier-protein] reductase (NADH) (n-C18:0), EC 1.3.1.9
   NADH + H+ + trans-octadec-2-enoyl-[acyl-carrier protein] -> NAD + Octadecanoyl-ACP  (cytosol)

325. enoyl-[acyl-carrier-protein] reductase (NADH) (n-C18:1), EC 1.3.1.9
   NADH + H+ + trans-3-cis-11-vacceoyl-[acyl-carrier protein] -> NAD + Octadecenoyl-ACP  (cytosol)

326. fatty-acyl-ACP hydrolase, EC 3.1.2.14
   H2O + Octadecenoyl-ACP -> H+ + ACP + octadecenoate  (cytosol)

327. fatty-acid-CoA ligase (decanoate transport via vectoral Co-A coupling), EC 6.2.1.3
   ATP + CoA + H+ + Decanoate -> PPi + AMP + Decanoyl-CoA  (cytosol)

328. fatty-acid-CoA ligase (hexanoate transport via vectoral Co-A coupling), EC 6.2.1.3
   ATP + CoA + H+ + Hexanoate -> PPi + AMP + Hexanoyl-CoA  (cytosol)

329. fatty-acid-CoA ligase (octanoate transport via vectoral Co-A coupling), EC 6.2.1.3
   ATP + CoA + H+ + octanoate -> PPi + AMP + Octanoyl-CoA  (cytosol)

330. Glycerophosphodiester phosphodiesterase (Glycerophosphoserine), EC 3.1.4.46
   H2O + Glycerophosphoserine -> L-Serine + Glycerol-3-phosphate  (cytosol)

331. Phosphatidylserine syntase (Ecoli), EC 2.7.8.8
   L-Serine + CDP-diacylglycerol -> CMP + phosphatidylserine (Ecoli)  (cytosol)

332. heptosyltransferase IV (LPS core synthesis), EC 2.4.1.56
   ADP-L-glycero-D-manno-heptose + glucosyl-glucosyl-galactosyl-glucosyl-inner core oligosaccharide lipid A <-> ADP + core oligosaccharide lipid A  (cytosol)

333. Lysophospholipase L1 (2-acylglycerophosphoethanolamine, n-C12:0) (periplasm), EC 3.1.1.5
   H2O + 1-Acyl-sn-glycero-3-phosphoethanolamine dodecanoyl -> H+ + Glycerophosphoethanolamine + ddca  (cytosol)

334. Lysophospholipase L1 (2-acylglycerophosphoethanolamine, n-C14:0) (periplasm), EC 3.1.1.5
   H2O + 1-Acyl-sn-glycero-3-phosphoethanolamine tetradecanoyl -> H+ + Glycerophosphoethanolamine + Myristic acid  (cytosol)

335. Lysophospholipase L1 (2-acylglycerophosphoethanolamine, n-C14:1) (periplasm), EC 3.1.1.5
   H2O + 1-Acyl-sn-glycero-3-phosphoethanolamine tetradec-7-enoyl -> H+ + Glycerophosphoethanolamine + tetradecenoate  (cytosol)

336. Lysophospholipase L1 (2-acylglycerophosphoethanolamine, n-C16:0) (periplasm), EC 3.1.1.5
   H2O + 1-Acyl-sn-glycero-3-phosphoethanolamine hexadecanoyl -> H+ + Palmitate + Glycerophosphoethanolamine  (cytosol)

337. Lysophospholipase L1 (2-acylglycerophosphoethanolamine, n-C16:1) (periplasm), EC 3.1.1.5
   H2O + 1-Acyl-sn-glycero-3-phosphoethanolamine hexadec-9-enoyl -> H+ + Glycerophosphoethanolamine + hexadecenoate  (cytosol)

338. Lysophospholipase L1 (2-acylglycerophosphoethanolamine, n-C18:0) (periplasm), EC 3.1.1.5
   H2O + H+ + L-2-Lysophosphatidylethanolamine -> Glycerophosphoethanolamine + ocdca  (cytosol)

339. Lysophospholipase L1 (2-acylglycerophosphoethanolamine, n-C18:1) (periplasm), EC 3.1.1.5
   H2O + L-2-Lysophosphatidylethanolamine -> H+ + Glycerophosphoethanolamine + octadecenoate  (cytosol)

340. Lysophospholipase L1 (2-acylglycerophosphoglycerol, n-C12:0) (periplasm), EC 3.1.1.5
   H2O + 1-Acyl-sn-glycero-3-phosphoglycerol dodecanoyl -> H+ + ddca + Glycerophosphoglycerol  (cytosol)

341. Glycerophosphodiester phosphodiesterase (Glycerophosphoglycerol), EC 3.1.4.46
   H2O + Glycerophosphoglycerol -> Glycerol-3-phosphate + Glycerol  (cytosol)

342. Lysophospholipase L1 (2-acylglycerophosphoglycerol, n-C14:0) (periplasm), EC 3.1.1.5
   H2O + 1-Acyl-sn-glycero-3-phosphoglycerol tetradecanoyl -> H+ + Glycerophosphoglycerol + Myristic acid  (cytosol)

343. Lysophospholipase L1 (2-acylglycerophosphoglycerol, n-C14:1) (periplasm), EC 3.1.1.5
   H2O + 1-Acyl-sn-glycero-3-phosphoglycerol tetradec-7-enoyl -> H+ + Glycerophosphoglycerol + tetradecenoate  (cytosol)

344. Lysophospholipase L1 (2-acylglycerophosphoglycerol, n-C16:0) (periplasm), EC 3.1.1.5
   H2O + 1-Acyl-sn-glycero-3-phosphoglycerol hexadecanoyl -> H+ + Palmitate + Glycerophosphoglycerol  (cytosol)

345. Lysophospholipase L1 (2-acylglycerophosphoglycerol, n-C16:1) (periplasm), EC 3.1.1.5
   H2O + 1-Acyl-sn-glycero-3-phosphoglycerol hexadec-9-enoyl -> H+ + Glycerophosphoglycerol + hexadecenoate  (cytosol)

346. Lysophospholipase L1 (2-acylglycerophosphoglycerol, n-C18:0) (periplasm), EC 3.1.1.5
   H2O + 1-Acyl-sn-glycero-3-phosphoglycerol octadecanoyl -> H+ + ocdca + Glycerophosphoglycerol  (cytosol)

347. Lysophospholipase L1 (2-acylglycerophosphoglycerol, n-C18:1) (periplasm), EC 3.1.1.5
   H2O + 1-Acyl-sn-glycero-3-phosphoglycerol octadec-11-enoyl -> H+ + Glycerophosphoglycerol + octadecenoate  (cytosol)

348. Lysophospholipase L2 (2-acylglycerophosphotidate, n-C12:0), EC 3.1.1.5
   H2O + 2-dodecanoyl-sn-glycerol 3-phosphate -> H+ + Glycerol-3-phosphate + ddca  (cytosol)

349. Lysophospholipase L2 (2-acylglycerophosphotidate, n-C14:0), EC 3.1.1.5
   H2O + 2-tetradecanoyl-sn-glycerol 3-phosphate -> H+ + Glycerol-3-phosphate + Myristic acid  (cytosol)

350. Lysophospholipase L2 (2-acylglycerophosphotidate, n-C14:1), EC 3.1.1.5
   H2O + 2-tetradec-7-enoyl-sn-glycerol 3-phosphate -> H+ + Glycerol-3-phosphate + tetradecenoate  (cytosol)

351. Lysophospholipase L2 (2-acylglycerophosphotidate, n-C16:0), EC 3.1.1.5
   H2O + 2-hexadecanoyl-sn-glycerol 3-phosphate -> H+ + Glycerol-3-phosphate + Palmitate  (cytosol)

352. Lysophospholipase L2 (2-acylglycerophosphotidate, n-C16:1), EC 3.1.1.5
   H2O + 2-hexadec-9-enoyl-sn-glycerol 3-phosphate -> H+ + Glycerol-3-phosphate + hexadecenoate  (cytosol)

353. Lysophospholipase L2 (2-acylglycerophosphotidate, n-C18:0), EC 3.1.1.5
   H2O + 2-octadecanoyl-sn-glycerol 3-phosphate -> H+ + Glycerol-3-phosphate + ocdca  (cytosol)

354. Lysophospholipase L2 (2-acylglycerophosphotidate, n-C18:1), EC 3.1.1.5
   H2O + 2-octadec-11-enoyl-sn-glycerol 3-phosphate -> H+ + Glycerol-3-phosphate + octadecenoate  (cytosol)

355. Lysophospholipase L2 (2-acylglycerophosphoethanolamine, n-C12:0), EC 3.1.1.5
   H2O + 2-Acyl-sn-glycero-3-phosphoethanolamine dodecanoyl -> H+ + Glycerophosphoethanolamine + ddca  (cytosol)

356. Lysophospholipase L2 (2-acylglycerophosphoethanolamine, n-C14:0), EC 3.1.1.5
   H2O + 2-Acyl-sn-glycero-3-phosphoethanolamine tetradecanoyl -> H+ + Glycerophosphoethanolamine + Myristic acid  (cytosol)

357. Lysophospholipase L2 (2-acylglycerophosphoethanolamine, n-C14:1), EC 3.1.1.5
   H2O + 2-Acyl-sn-glycero-3-phosphoethanolamine tetradec-7-enoyl -> H+ + Glycerophosphoethanolamine + tetradecenoate  (cytosol)

358. Lysophospholipase L2 (2-acylglycerophosphoethanolamine, n-C16:0), EC 3.1.1.5
   H2O + 2-Acyl-sn-glycero-3-phosphoethanolamine (n-C16:0) -> H+ + Palmitate + Glycerophosphoethanolamine  (cytosol)

359. Lysophospholipase L2 (2-acylglycerophosphoethanolamine, n-C16:1), EC 3.1.1.5
   H2O + 2-Acyl-sn-glycero-3-phosphoethanolamine hexadec-9-enoyl -> H+ + Glycerophosphoethanolamine + hexadecenoate  (cytosol)

360. Lysophospholipase L2 (2-acylglycerophosphoethanolamine, n-C18:0), EC 3.1.1.5
   H2O + 2-Acyl-sn-glycero-3-phosphoethanolamine (n-C18:0) -> H+ + Glycerophosphoethanolamine + ocdca  (cytosol)

361. Lysophospholipase L2 (2-acylglycerophosphoethanolamine, n-C18:1), EC 3.1.1.5
   H2O + 2-Acyl-sn-glycero-3-phosphoethanolamine octadec-11-enoyl -> H+ + Glycerophosphoethanolamine + octadecenoate  (cytosol)

362. Lysophospholipase L2 (2-acylglycerophosphoglycerol, n-C12:0), EC 3.1.1.5
   H2O + 2-Acyl-sn-glycero-3-phosphoglycerol dodecanoyl -> H+ + ddca + Glycerophosphoglycerol  (cytosol)

363. Lysophospholipase L2 (2-acylglycerophosphoglycerol, n-C14:0), EC 3.1.1.5
   H2O + 2-Acyl-sn-glycero-3-phosphoglycerol tetradecanoyl -> H+ + Glycerophosphoglycerol + Myristic acid  (cytosol)

364. Lysophospholipase L2 (2-acylglycerophosphoglycerol, n-C14:1), EC 3.1.1.5
   H2O + 2-Acyl-sn-glycero-3-phosphoglycerol tetradec-7-enoyl -> H+ + Glycerophosphoglycerol + tetradecenoate  (cytosol)

365. Lysophospholipase L2 (2-acylglycerophosphoglycerol, n-C16:0), EC 3.1.1.5
   H2O + 2-Acyl-sn-glycero-3-phosphoglycerol hexadecanoyl -> H+ + Palmitate + Glycerophosphoglycerol  (cytosol)

366. Lysophospholipase L2 (2-acylglycerophosphoglycerol, n-C16:1), EC 3.1.1.5
   H2O + 2-Acyl-sn-glycero-3-phosphoglycerol hexadec-9-enoyl -> H+ + Glycerophosphoglycerol + hexadecenoate  (cytosol)

367. Lysophospholipase L2 (2-acylglycerophosphoglycerol, n-C18:0), EC 3.1.1.5
   H2O + 2-Acyl-sn-glycero-3-phosphoglycerol octadecanoyl -> H+ + ocdca + Glycerophosphoglycerol  (cytosol)

368. Lysophospholipase L2 (2-acylglycerophosphoglycerol, n-C18:1), EC 3.1.1.5
   H2O + 2-Acyl-sn-glycero-3-phosphoglycerol octadec-11-enoyl -> H+ + Glycerophosphoglycerol + octadecenoate  (cytosol)

369. Lysyl-tRNA synthetase, EC 6.1.1.6
   ATP + L-Lysine + H+ + tRNA(Lys) -> PPi + AMP + L-Lysine-tRNA (Lys)  (cytosol)

370. murein L,D-carboxypeptidase (murein5px4p) (periplasm), EC 3.4.17.13
   H2O + two disacharide linked murein units, pentapeptide crosslinked tetrapeptide (A2pm->D-ala) (middle of chain) <-> Ala-Ala + two disacharide linked murein units, tripeptide crosslinked tetrapeptide (A2pm->D-ala) (middle of chain)  (cytosol)

371. murein L,D-carboxypeptidase (murein5p5p) (periplasm), EC 3.4.17.13
   H2O + two linked disacharide pentapeptide murein units (uncrosslinked, middle of chain) <-> Ala-Ala + two linked disacharide pentapeptide and tripeptide murein units (uncrosslinked, middle of chain)  (cytosol)

372. murein L,D-carboxypeptidase (murein5px3p) (periplasm), EC 3.4.17.13
   H2O + two disacharide linked murein units, pentapeptide corsslinked tripeptide (A2pm->A2pm) (middle of chain) <-> Ala-Ala + two disacharide linked murein units, tripeptide crosslinked tripeptide (A2pm->A2pm) (middle of chain)  (cytosol)

373. 5'-nucleotidase (dIMP), EC 3.1.3.5
   H2O + dIMP -> Phosphate + H+ + Deoxyinosine  (cytosol)

374. Nucleoside triphosphate tripolyhydrolase, EC 3.1.5.1
   H2O + GTP -> H+ + Guanosine + Triphosphate  (cytosol)

375. polyphosphate kinase, EC 2.7.4.1
   ATP + Phosphate + H+ <-> ADP + PPi  (cytosol)

376. UDP-N-acetyl-D-glucosamine pyrophosphohydrolase (periplasm), EC 3.6.1.45
   H2O + UDP-N-acetylglucosamine -> UMP + N-Acetyl-D-glucosamine1-phosphate  (cytosol)

377. N-acetyl-D-glucosamine 1-phosphatase (periplasm), EC 3.1.3.10
   H2O + N-Acetyl-D-glucosamine1-phosphate -> Phosphate + H+ + N-Acetyl-D-glucosamine  (cytosol)

378. UDPgalactose pyrophosphohydrolase, EC 3.6.1.45
   H2O + UDP-galactose -> UMP + D-Galactose 1-phosphate  (cytosol)

379. UDP-D-glucuronate pyrophosphohydrolase (periplasm), EC 3.6.1.45
   H2O + UDPglucuronate -> UMP + D-Glucuronate 1-phosphate  (cytosol)

380. L-sorbitol dehydrogenase (L-sorbose-producing), EC 1.1.1.14
   NADH + H+ + L-Sorbose -> NAD + D-Gulitol  (cytosol)

381. 1,4-alpha-glucan branching enzyme, EC 2.4.1.18
   Amylose <-> Glycogen  (cytosol)

382. cpd00155 phosphorylase, EC 2.4.1.1
   Phosphate + H+ + Glycogen <-> Glucose-1-phosphate + glycogen(n-1)  (cytosol)

383. glycogen phosphorylase, EC 2.4.1.1
   Phosphate + H+ + branching glycogen <-> Glucose-1-phosphate + glycogen(n-1)branch  (cytosol)

384. glycogen synthase (ADPGlc), EC 2.4.1.21
   ADPglucose + glycogen(n-1) <-> ADP + Glycogen  (cytosol)

385. 1,4-alpha-glucan branching enzyme (glycogen -> bglycogen), EC 2.4.1.18
   Glycogen <-> branching glycogen  (cytosol)

386. glycogen synthase (UDPGlc), EC 2.4.1.11
   UDP-glucose + glycogen(n-1) <-> UDP + Glycogen  (cytosol)

387. glutamate-5-semialdehyde dehydrogenase, EC 1.2.1.41
   NADH + L-Glutamyl 5-phosphate <-> NAD + Phosphate + L-Glutamate5-semialdehyde  (cytosol)

388. fatty-acid--CoA ligase (n-C26:0), peroxisomal, EC 6.2.1.3
   ATP + CoA + H+ + hexacosanoate -> PPi + AMP + Hexacosanoyl-CoA  (cytosol)

389. fatty-acid--CoA ligase (n-C24:0), peroxisomal, EC 6.2.1.3
   ATP + CoA + H+ + tetracosanoate -> PPi + AMP + Lignoceroyl-CoA  (cytosol)

390. fatty-acyl-ACP hydrolase, EC 3.1.2.14
   H2O + Octadecynoyl-ACP -> H+ + ACP + octadecynoate  (cytosol)

391. fatty-acid--CoA ligase (octadecynoate), EC 6.2.1.3
   ATP + CoA + H+ + octadecynoate -> PPi + AMP + Octadecynoyl-CoA  (cytosol)

392. biotin synthase, EC 2.8.1.6
   S + Dethiobiotin -> 2 H+ + BIOT  (cytosol)

393. 4-amino-5-hydroxymethyl-2-methylpyrimidine synthetase
   AIR -> Phosphate + Glycolaldehyde + Toxopyrimidine  (cytosol)

394. cytosine 5-methyltransferase, EC 2.1.1.37
   S-Adenosyl-L-methionine + Cytosine -> S-Adenosyl-homocysteine + H+ + 5-Methylcytosine  (cytosol)

395. dihydroxy-acid dehydratase (2,3-dihydroxy-3-methylpentanoate), EC 4.2.1.9
   2,3-Dihydroxy-3-methylvalerate -> H2O + (R)-2-Oxo-3-methylpentanoate  (cytosol)

396. alpha-amylase, EC 3.2.1.1
   Starch <-> Dextrin  (cytosol)

397. alpha-N-arabinofuranosidase, EC 3.2.1.55
   2 H2O + Arabinan <-> 3 L-Arabinose  (cytosol)

398. Salicin 6-phosphate glucohydrolase, EC 3.2.1.86
   H2O + Salicin-6P -> D-glucose-6-phosphate + Saligenin  (cytosol)

399. xylan 1,4-beta-xylosidase, EC 3.2.1.37
   H2O + 1,4-beta-D-Xylan <-> Xylose  (cytosol)

400. fatty-acid--CoA ligase (Iso-C16:1), EC 6.2.1.3
   ATP + CoA + Fatty acid (Iso-C16:1) -> PPi + AMP + Iso-C16:1 CoA  (cytosol)

401. fatty-acid--CoA ligase (anteiso-C17:1), EC 6.2.1.3
   ATP + CoA + Fatty acid (Anteiso-C17:1) -> PPi + AMP + Anteiso-C17:1 CoA  (cytosol)

402. fatty-acid--CoA ligase (Iso-C17:1), EC 6.2.1.3
   ATP + CoA + Fatty acid (Iso-C17:1) -> PPi + AMP + Iso-C17:1 CoA  (cytosol)

403. dCMP deaminase (CMP), EC 3.5.4.12
   H2O + CMP + H+ -> NH3 + UMP  (cytosol)

404. NAD kinase (GTP), EC 2.7.1.23
   NAD + GTP -> NADP + GDP  (cytosol)

405. NAD kinase (dGTP), EC 2.7.1.23
   NAD + dGTP -> NADP + dGDP  (cytosol)

406. NAD kinase (dTTP), EC 2.7.1.23
   NAD + TTP -> NADP + dTDP  (cytosol)

407. cob(I)alamin adenosyltransferase, EC 2.5.1.17
   H2O + ATP + Cbl <-> Phosphate + PPi + Calomide  (cytosol)

408. CDP-glycerol:poly(glycerophosphate) glycerophosphotransferase, EC 2.7.8.12
   45 CDPglycerol + N-Acetyl-beta-D-mannosaminyl-1,4-N-acetyl-D- glucosaminyldiphosphoundecaprenol -> 45 CMP + Prenol-45n teichoic acid  (cytosol)

409. Teichoic acid (unsubstituted) export, EC 3.6.3.40
   Prenol-45n teichoic acid + Peptidoglycan polymer (n-1 subunits) -> Undecaprenylphosphate + glycerol teichoic acid (n=45), linked, unsubstituted  (cytosol)

410. isoheptadecanoyl-Diacylglycerol kinase, EC 2.7.1.107
   ATP + 1,2-Diisoheptadecanoyl-sn-glycerol -> ADP + 1,2-diisoheptadecanoyl-sn-glycerol 3-phosphate  (cytosol)

411. anteisoheptadecanoyl-Diacylglycerol kinase, EC 2.7.1.107
   ATP + 1,2-Dianteisoheptadecanoyl-sn-glycerol -> ADP + 1,2-dianteisoheptadecanoyl-sn-glycerol 3-phosphate  (cytosol)

412. isotetradecanoyl-Diacylglycerol kinase, EC 2.7.1.107
   ATP + 1,2-Diisotetradecanoyl-sn-glycerol -> ADP + 1,2-diisotetradecanoyl-sn-glycerol 3-phosphate  (cytosol)

413. isopentadecanoyl-Diacylglycerol kinase, EC 2.7.1.107
   ATP + 1,2-Diisopentadecanoyl-sn-glycerol -> ADP + 1,2-diisopentadecanoyl-sn-glycerol 3-phosphate  (cytosol)

414. anteisopentadecanoyl-Diacylglycerol kinase, EC 2.7.1.107
   ATP + 1,2-Dianteisopentadecanoyl-sn-glycerol -> ADP + 1,2-dianteisopentadecanoyl-sn-glycerol 3-phosphate  (cytosol)

415. isohexadecanoyl-Diacylglycerol kinase, EC 2.7.1.107
   ATP + 1,2-Diisohexadecanoyl-sn-glycerol -> ADP + 1,2-diisohexadecanoyl-sn-glycerol 3-phosphate  (cytosol)

416. palmitoyl-lipoteichoic acid synthesis (n=24), linked, unsubstituted, EC 2.7.8.12
   24 CDPglycerol + Diglucosyl-1,2 dipalmitoylglycerol -> 24 CMP + Palmitoyllipoteichoic acid (n=24), linked, unsubstituted  (cytosol)

417. myristoyl-lipoteichoic acid synthesis (n=24), linked, unsubstituted, EC 2.7.8.12
   24 CDPglycerol + Diglucosyl-1,2 dimyristoylglycerol -> 24 CMP + Myristoyllipoteichoic acid (n=24), linked, unsubstituted  (cytosol)

418. stearoyl-lipoteichoic acid synthesis (n=24), linked, unsubstituted, EC 2.7.8.12
   24 CDPglycerol + Diglucosyl-1,2 distearoylglycerol -> 24 CMP + Stearoyllipoteichoic acid (n=24), linked, unsubstituted  (cytosol)

419. isoheptadecanoyl-lipoteichoic acid synthesis (n=24), linked, unsubstituted, EC 2.7.8.12
   24 CDPglycerol + Diglucosyl-1,2 diisoheptadecanoylglycerol -> 24 CMP + Isoheptadecanoyllipoteichoic acid (n=24), linked, unsubstituted  (cytosol)

420. anteisoheptadecanoyl-lipoteichoic acid synthesis (n=24), linked, unsubstituted, EC 2.7.8.12
   24 CDPglycerol + Diglucosyl-1,2 dianteisoheptadecanoylglycerol -> 24 CMP + Anteisoheptadecanoyllipoteichoic acid (n=24), linked, unsubstituted  (cytosol)

421. isotetradecanoyl-lipoteichoic acid synthesis (n=24), linked, unsubstituted, EC 2.7.8.12
   24 CDPglycerol + Diglucosyl-1,2 diisotetradecanoylglycerol -> 24 CMP + Isotetradecanoyllipoteichoic acid (n=24), linked, unsubstituted  (cytosol)

422. isopentadecanoyl-lipoteichoic acid synthesis (n=24), linked, unsubstituted, EC 2.7.8.12
   24 CDPglycerol + Diglucosyl-1,2 diisopentadecanoylglycerol -> 24 CMP + Isopentadecanoyllipoteichoic acid (n=24), linked, unsubstituted  (cytosol)

423. anteisopentadecanoyl-lipoteichoic acid synthesis (n=24), linked, unsubstituted, EC 2.7.8.12
   24 CDPglycerol + Diglucosyl-1,2 dianteisopentadecanoylglycerol -> 24 CMP + Anteisopentadecanoyllipoteichoic acid (n=24), linked, unsubstituted  (cytosol)

424. isohexadecanoyl-lipoteichoic acid synthesis (n=24), linked, unsubstituted, EC 2.7.8.12
   24 CDPglycerol + Diglucosyl-1,2 diisohexadecanoylglycerol -> 24 CMP + Isohexadecanoyllipoteichoic acid (n=24), linked, unsubstituted  (cytosol)

425. fatty-acid--CoA ligase (Iso-C14:0), EC 6.2.1.3
   ATP + CoA + H+ + fa1 -> PPi + AMP + Iso-C14:0 CoA  (cytosol)

426. fatty-acid--CoA ligase (anteiso-C15:0), EC 6.2.1.3
   ATP + CoA + H+ + fa4 -> PPi + AMP + Anteiso-C15:0 CoA  (cytosol)

427. fatty-acid--CoA ligase (Iso-C15:0), EC 6.2.1.3
   ATP + CoA + H+ + fa3 -> PPi + AMP + Iso-C15:0 CoA  (cytosol)

428. fatty-acid--CoA ligase (Iso-C16:0), EC 6.2.1.3
   ATP + CoA + H+ + fa6 -> PPi + AMP + Iso-C16:0 CoA  (cytosol)

429. fatty-acid--CoA ligase (anteiso-C17:0), EC 6.2.1.3
   ATP + CoA + H+ + fa12 -> PPi + AMP + Anteiso-C17:0 CoA  (cytosol)

430. fatty-acid--CoA ligase (Iso-C17:0), EC 6.2.1.3
   ATP + CoA + H+ + fa11 -> PPi + AMP + Iso-C17:0 CoA  (cytosol)

431. S-Adenosyl-L-methionine:tRNA (uracil-5-)-methyltransferase, EC 2.1.1.35
   S-Adenosyl-L-methionine + tRNA uridine -> S-Adenosyl-homocysteine + H+ + tRNA containing thymine  (cytosol)

432. S-Adenosyl-L-methionine:tRNA (guanine-N1-)-methyltransferase, EC 2.1.1.31
   S-Adenosyl-L-methionine + tRNA guanine -> S-Adenosyl-homocysteine + H+ + tRNA containing N1-methylguanine  (cytosol)

433. S-Adenosyl-L-methionine:tRNA (guanine-N7-)-methyltransferase, EC 2.1.1.33
   S-Adenosyl-L-methionine + tRNA guanine -> S-Adenosyl-homocysteine + tRNA containing N7-methylguanine  (cytosol)

434. rxn11599, EC 3.5.2.6
   H2O + Penicillin G -> H+ + Benzylpenicilloic acid  (cytosol)

435. S-Adenosyl-L-methionine:tRNA (uracil-5-)-methyltransferase, EC 2.1.1.35
   S-Adenosyl-L-methionine + tRNA UpsiC -> S-Adenosyl-homocysteine + H+ + tRNA TpsiC  (cytosol)

436. ferrochelatase
   Fe2+ + Protoporphyrin <-> Heme + 2 H+  (cytosol)

437. adenine phosphoribosyltransferase, EC 2.4.2.7
   PPi + AICAR <-> PRPP + C04051  (cytosol)

438. 3-Hydroxybutyryl-CoA-hydratase
   H2O + Crotonyl-CoA <-> 3-Hydroxybutyryl-CoA  (cytosol)

439. 3-Hydroxybutyryl-CoA-reductase
   NAD + 3-Hydroxybutyryl-CoA <-> NADH + H+ + Acetoacetyl-CoA  (cytosol)

440. ferredoxin-NADP reductase, EC 1.18.1.2
   NADP + H+ + ferrodoxin (reduced form 4:2) <-> NADPH + ferrodoxin (oxidized form 4:2)  (cytosol)

441. D-lactate dehydrogenase, EC 1.1.2.4
   D-Lactate + Menaquinone 7 -> Pyruvate + mql7  (cytosol)

442. D-lactate dehydrogenase, EC 1.1.2.4
   D-Lactate + methylmenaquinone 7 -> Pyruvate + methymenaquinol 7  (cytosol)

443. proline oxidase, EC 1.5.1.2
   L-Proline + Ubiquinone-8 -> H+ + 1-Pyrroline-5-carboxylate + Ubiquinol-8  (cytosol)

444. Spermidine dehydrogenase
   4-Aminobutanal + 1,3-Propanediamine + FADH2 -> H2O + FAD + Spermidine  (cytosol)

445. Peptidoglycan subunit synthesis
   2 Undecaprenyl-diphospho-N-acetylmuramoyl--N-acetylglucosamine-L-ala-D-glu-meso-2-6-diaminopimeloyl-D-ala-D-ala -> 2 H+ + 2 Bactoprenyl diphosphate + two linked disacharide pentapeptide murein units (uncrosslinked, middle of chain)  (cytosol)

446. ATP:N-acetyl-D-hexosamine 1-phosphotransferase, EC 2.7.1.162
   ATP + N-Acetyl-D-hexosamine <-> ADP + N-Acetyl-alpha-D-hexosamine 1-phosphate  (cytosol)

447. [enzyme]-S-sulfanylcysteine:tRNA-uridine sulfurtransferase(ATP-hydrolysing), EC 2.8.1.4
   ATP + tRNA uridine + C15812 <-> PPi + AMP + C15811 + tRNA containing s2U  (cytosol)

448. ATP:[protein]-L-tyrosine O-phosphotransferase (receptor-type), EC 2.7.10.1, 2.7.10.2, 2.7.12.1, 2.7.12.2
   ATP + Protein tyrosine -> ADP + Protein tyrosine phosphate  (cytosol)

449. Protein-tyrosine-phosphate phosphohydrolase, EC 3.1.3.48
   H2O + Protein tyrosine phosphate -> Phosphate + H+ + Protein tyrosine  (cytosol)